Organism: Keratinibaculum paraultunense. Proteins placed by automatic annotation (unreviewed entries).

Other members. Genes: EDD65_10822 (A0A4R3KU41)

Pathway: Fe-Mo cofactor biosynthesis (cofactor biosynthesis) in Keratinibaculum paraultunense.
